glutathione-peroxide redox reactions

Organism: Sphagnum fallax
Source: SfallaxCyc enzyme list, placed on PMN pathways by enzyme name (computationally predicted pathway/genome database)

Reaction steps:
1. 2 glutathione + hydrogen peroxide => glutathione disulfide + 2 H2O (EC 1.11.1.9; GLUTATHIONE-PEROXIDASE-RXN)
   enzyme: glutathione peroxidase, encoded by Sphfalx13G114000, Sphfalx01G094200, Sphfalx16G045800, Sphfalx08G115600, Sphfalx17G086600, Sphfalx18G014600, Sphfalx19G077600
   follows step 3
2. 2 glutathione + a hydroperoxy-fatty-acyl-[lipid] => glutathione disulfide + a hydroxy-fatty-acyl-[lipid] + H2O (EC 1.11.1.12; 1.11.1.12-RXN)
   enzyme: glutathione peroxidase, encoded by Sphfalx13G114000, Sphfalx01G094200, Sphfalx16G045800, Sphfalx08G115600, Sphfalx17G086600, Sphfalx18G014600, Sphfalx19G077600
   follows step 3
3. glutathione disulfide + NADPH + H+ => 2 glutathione + NADP+ (EC 1.8.1.7; GLUTATHIONE-REDUCT-NADPH-RXN)
   enzyme: glutathione reductase, encoded by Sphfalx15G091900, Sphfalx09G009500
   follows step 1

Genes (9): Sphfalx13G114000, Sphfalx01G094200, Sphfalx16G045800, Sphfalx08G115600, Sphfalx17G086600, Sphfalx18G014600, Sphfalx19G077600, Sphfalx15G091900, Sphfalx09G009500

Identifier: PWY-4081
Pathway class: Reductant Biosynthesis
Evidence in the reference record: computational

Summary (from the reference record of this pathway):
General background: Within their life cycle plants are constantly confronted with the production of reactive oxygen species (ROS) generated in several metabolic processes such as photosynthesis and respiration. Plants have developed a sophisticated defense system including non-enzymatic and highly efficient enzymatic mechanisms to be protected from oxidative damage [PMID 11867229]. Thiols such as the main thiol and reductant in plants glutathione are involved in the detoxification of ROS and related stress factors maintaining the redox balance of the cell (see γ-glutamyl cycle). About the pathway: This pathway shows the reduction of various molecules such as peroxides, or protein-disulfides that are formed from two molecules of glutathione (GSH) and are condensed into the oxidized form of glutathione disulfide (GSSG). The Arabidopsis genome contains a small group of 8 genes encoding for glutathione peroxidases (GLX1-8) which have been shown to be expressed in various cell compartments [PMID 14617062] [PMID 17096689]. Amongst those GLX6 has been demonstrated to catalyze the reduction of hydroperoxides of phospholipids, hence acting as a phospholipid hydroperoxide glutathione peroxidase (PHGPX) (EC 1.11.1.12) in both mitochondria and cytosol [PMID 9511228] [PMID 14617062]. The exact molecular function of most of the remaining glutathione peroxidases remain to be experimentally verified, but it has been suggested that those isoenzymes may function to detoxify hydrogen peroxide using thioredoxin instead of glutathione [PMID 17096689]. The back reaction from GSSG to GSH is catalyzed by glutathione reductase. The gene encoding this enzyme has been identified and characterized in Arabidopsis thaliana. Genomic southern analysis indicates that GR exists as a single copy gene in Arabidopsis thaliana.
